TCA cycle in Atopobium oral taxon 416 W9116

Genome GCF_018128285.1 (Actinomycetota); 7 of 16 orthologous groups present.

- GltA, Citrate synthase (COG0372; EC 2.3.3.16): J4859_RS10290 (WP_249113816.1, 453 aa)
  oxaloacetate + acetyl-CoA + H2O = citrate + CoA + H(+)
- AcnA, Aconitase A (COG1048; EC 4.2.1.3): J4859_RS09600 (WP_212329404.1, 892 aa)
  citrate = D-threo-isocitrate
- Icd, Isocitrate dehydrogenase (COG0538; EC 1.1.1.42): J4859_RS02975 (WP_212332683.1, 402 aa)
  D-threo-isocitrate + NADP(+) = 2-oxoglutarate + CO2 + NADPH
- LeuB, Isocitrate dehydrogenase (COG0473; EC 1.1.1.42): J4859_RS13205 (WP_212330440.1, 380 aa)
  D-threo-isocitrate + NADP(+) = 2-oxoglutarate + CO2 + NADPH
- SdhA, Succinate dehydrogenase, flavoprotein subunit (COG1053; EC 1.3.5.1): J4859_RS11495 (WP_212329943.1, 509 aa), J4859_RS12680 (WP_212330284.1, 569 aa)
  a quinone + succinate = fumarate + a quinol
- FumC, Fumarase hydratase, class II (COG0114; EC 4.2.1.2): J4859_RS16360 (WP_256436730.1, 105 aa), J4859_RS17060 (WP_256436879.1, 193 aa)
  (S)-malate = fumarate + H2O
- Mdh, Malate dehydrogenase (COG0039; EC 1.1.1.37): J4859_RS00505 (WP_212331680.1, 320 aa), J4859_RS12205 (WP_212330136.1, 335 aa)
  (S)-malate + NAD(+) = oxaloacetate + NADH + H(+)
Not found in this genome: AcnB (COG1049), IcdM (COG2838), SucA (COG0567), SucD (COG0074), SucC (COG0045), SdhB/FrdB (COG0479), TtdA (COG1951), FumA (COG1838), AllD (COG2055)
